Biotin metabolism - Caldicellulosiruptor obsidiansis
KEGG pathway cob00780
Organism: Caldicellulosiruptor obsidiansis (Prokaryotes > Bacteria > other Bacillota > Caldicellulosiruptor)
Derived from the reference map by orthology, which does not show that the pathway is active here.
Class: Metabolism > Metabolism of cofactors and vitamins

## Pimeloyl-ACP biosynthesis, BioC-BioH pathway, malonyl-ACP => pimeloyl-ACP (module M00572, partly present)
1. Malonyl-[acyl-carrier protein] => Malonyl-[acp] methyl ester. Reaction R09543. No gene is listed for this step.
2. Malonyl-[acp] methyl ester => 3-Ketoglutaryl-[acp] methyl ester. Malonyl-[acp] methyl ester + Malonyl-[acyl-carrier protein] <=> 3-Ketoglutaryl-[acp] methyl ester + CO2 + Acyl-carrier protein (R10115, EC 2.3.1.179). Catalysed by 3-oxoacyl-[acyl-carrier-protein] synthase II: COB47_1374.
3. 3-Ketoglutaryl-[acp] methyl ester => 3-Hydroxyglutaryl-[acp] methyl ester. 3-Ketoglutaryl-[acp] methyl ester + NADPH + H+ <=> 3-Hydroxyglutaryl-[acp] methyl ester + NADP+ (R10116, EC 1.1.1.100). Catalysed by 3-oxoacyl-[acyl-carrier protein] reductase: COB47_1376, COB47_0322.
4. 3-Hydroxyglutaryl-[acp] methyl ester => Enoylglutaryl-[acp] methyl ester. 3-Hydroxyglutaryl-[acp] methyl ester <=> Enoylglutaryl-[acp] methyl ester + H2O (R10117, EC 4.2.1.59). Catalysed by 3-hydroxyacyl-[acyl-carrier-protein] dehydratase: COB47_1817.
5. Enoylglutaryl-[acp] methyl ester => Glutaryl-[acp] methyl ester. Reaction R10118. No gene is listed for this step.
6. Glutaryl-[acp] methyl ester => 3-Ketopimeloyl-[acp] methyl ester. Glutaryl-[acp] methyl ester + Malonyl-[acyl-carrier protein] <=> 3-Ketopimeloyl-[acp] methyl ester + CO2 + Acyl-carrier protein (R10119, EC 2.3.1.179). Catalysed by 3-oxoacyl-[acyl-carrier-protein] synthase II: COB47_1374.
7. 3-Ketopimeloyl-[acp] methyl ester => 3-Hydroxypimeloyl-[acp] methyl ester. 3-Ketopimeloyl-[acp] methyl ester + NADPH + H+ <=> 3-Hydroxypimeloyl-[acp] methyl ester + NADP+ (R10120, EC 1.1.1.100). Catalysed by 3-oxoacyl-[acyl-carrier protein] reductase: COB47_1376, COB47_0322.
8. 3-Hydroxypimeloyl-[acp] methyl ester => Enoylpimeloyl-[acp] methyl ester. 3-Hydroxypimeloyl-[acp] methyl ester <=> Enoylpimeloyl-[acp] methyl ester + H2O (R10121, EC 4.2.1.59). Catalysed by 3-hydroxyacyl-[acyl-carrier-protein] dehydratase: COB47_1817.
9. Enoylpimeloyl-[acp] methyl ester => Pimeloyl-[acyl-carrier protein] methyl ester. Reaction R10122. No gene is listed for this step.
10. Pimeloyl-[acyl-carrier protein] methyl ester => Pimeloyl-[acyl-carrier protein]. Reaction R09725. No gene is listed for this step.

## Further reactions
* Dethiobiotin => Biotin. Dethiobiotin + Sulfur donor + 2 S-Adenosyl-L-methionine + 2 e- + 2 H+ <=> Biotin + 2 L-Methionine + 2 5'-Deoxyadenosine (R01078, EC 2.8.1.6). Catalysed by biotin synthase: COB47_2245, COB47_2173.
* Biotin => Biotinyl-5'-AMP. ATP + Biotin <=> Diphosphate + Biotinyl-5'-AMP (R01074, EC 6.3.4.15). Catalysed by BirA family transcriptional regulator, biotin operon repressor / biotin---[acetyl-CoA-carboxylase] ligase: COB47_0207.
* Biotinyl-5'-AMP => Holo-[carboxylase]. Biotinyl-5'-AMP + Apo-[carboxylase] <=> AMP + Holo-[carboxylase] (R05145, EC 6.3.4.15). Catalysed by BirA family transcriptional regulator, biotin operon repressor / biotin---[acetyl-CoA-carboxylase] ligase: COB47_0207.
